A KEGG organism pathway
Organism: Cobetia sp. AM6 (Prokaryotes > Bacteria > other Gammaproteobacteria > Cobetia)
Derived from the reference map by orthology, which does not show that the pathway is active here.

Reactions:
- D-Glucose 1-phosphate => UDP-glucose. UTP + D-Glucose 1-phosphate <=> Diphosphate + UDP-glucose (R00289, EC 2.7.7.9). Catalysed by UTP--glucose-1-phosphate uridylyltransferase: galU (CLAM6_16990).
- D-Glucose 1-phosphate <=> D-Glucose 6-phosphate (R08639, EC 5.4.2.2). Catalysed by phosphomannomutase / phosphoglucomutase: algC (CLAM6_31890).
- D-Glucose => D-Glucose 6-phosphate. ATP + D-Glucose <=> ADP + D-Glucose 6-phosphate (R00299, EC 2.7.1.2). Catalysed by glucokinase: glk (CLAM6_26950).
- D-Glucose 6-phosphate <=> D-Fructose 6-phosphate (R00771, EC 5.3.1.9). Catalysed by glucose-6-phosphate isomerase: pgi (CLAM6_10480), pgi1 (CLAM6_26970).
- D-Fructose => D-Fructose 6-phosphate. ATP + D-Fructose <=> ADP + D-Fructose 6-phosphate (R00760, EC 2.7.1.4). Catalysed by fructokinase: scrK (CLAM6_26980).

Compounds on the reference map, across all species:
UDP-glucose; D-Glucose; D-Fructose 6-phosphate; Sucrose; D-Glucose 6-phosphate; D-Fructose; D-Glucose 1-phosphate; Cellobiose; Maltose; Isomaltose; Starch; Dextran; GDP-glucose; ADP-glucose; CDP-glucose; beta-D-Glucose 1-phosphate; alpha,alpha'-Trehalose 6-phosphate; Amylose; Dextrin; Cellulose; beta-D-Glucoside; 1,3-beta-D-Glucan; Cyclomaltodextrin; alpha,alpha-Trehalose; alpha-D-Glucose 1,6-bisphosphate; Levanbiose; Cellodextrin; Maltodextrin; Sucrose 6'-phosphate; Maltose 6'-phosphate; (2,1-beta-D-Fructosyl)n; 6-Phospho-beta-D-glucosyl-(1,4)-D-glucose; 3-Ketosucrose; Levan; 1-alpha-D-[(1->4)-alpha-D-Glucosyl](n-1)-alpha-D-glucopyranoside; Sucrose 6-phosphate; alpha-Maltose 1-phosphate

Name of this pathway: Starch and sucrose metabolism - Cobetia sp. AM6
KEGG pathway cobe00500
Class: Metabolism > Carbohydrate metabolism

Related pathways:
- Glycolysis / Gluconeogenesis; Amino sugar and nucleotide sugar metabolism
